Oxidative Phosphorylation in Algoriphagus alkaliphilus DSM 22703
Subsystem of EMBL GEMs Algoriphagus alkaliphilus DSM 22703, a genome-scale metabolic model of Algoriphagus alkaliphilus DSM 22703. It holds 13 reactions and 20 genes.
The model file names no subsystems; reactions are grouped by the subsystem or pathway that their identifiers have in BiGG, VMH, KEGG or MetaCyc, so a group may be only a fragment of its pathway.

- ATP [cytosol] + H2O [cytosol] + Calcium [extracellular space] → ADP [cytosol] + Calcium [cytosol] + H+ [cytosol] + Phosphate [cytosol]. Calcium transport via ABC system (EC 3.6.3.8), encoded by WP_092728114.1 or WP_092735171.1.
- 2-Demethylmenaquinol 8 [cytosol] + Dimethyl sulfoxide [extracellular space] → 2-Demethylmenaquinone 8 [cytosol] + Dimethyl sulfide [extracellular space] + H2O [extracellular space]. Dimethyl sulfoxide reductase (Demethylmenaquinol 8), no gene assigned.
- Ubiquinone-8 [cytosol] + D-Glucose [extracellular space] + H2O [extracellular space] → Ubiquinol-8 [cytosol] + D-Gluconate [extracellular space] + H+ [extracellular space]. Glucose dehydrogenase (ubiquinone-8 as acceptor), encoded by WP_092729750.1.
- Ubiquinone-8 [cytosol] + D-Glucose [periplasm] + H2O [periplasm] → Ubiquinol-8 [cytosol] + D-Gluconate [periplasm] + H+ [periplasm]. Glucose dehydrogenase (ubiquinone-8 as acceptor) (periplasm), encoded by WP_092728280.1 or WP_092729702.1 or WP_092729750.1.
- L-Lactate + Ubiquinone-8 → Pyruvate + Ubiquinol-8 in the cytosol. L-Lactate dehydrogenase (ubiquinone) (EC 1.1.2.3), encoded by WP_092729900.1 and WP_092729901.1 and WP_092729902.1.
- L-Lactate + Menaquinone 8 → Menaquinol 8 + Pyruvate in the cytosol. L-Lactate dehydrogenase (menaquinone) (EC 1.1.2.3), encoded by WP_092729900.1 and WP_092729901.1 and WP_092729902.1.
- H+ + NADPH + Ubiquinone-8 → NADP+ + Ubiquinol-8 in the cytosol. NADPH Quinone Reductase (Ubiquinone-8), encoded by WP_092729267.1.
- NAD+ + NADPH → NADH + NADP+ in the cytosol. NAD transhydrogenase (EC 1.6.1.3), encoded by WP_092728875.1 and WP_092728877.1.
- 5 H+ + 3 NADH + Nitrite → 2 H2O + 3 NAD+ + Ammonium in the cytosol. Nitrite Reductase (NADH) (EC 1.7.1.4), encoded by WP_092729590.1 and WP_092729591.1.
- H+ + NADPH + Ubiquinone → NADP+ + Ubiquinol in the cytosol. QRr, encoded by WP_092728000.1.
- NADH [cytosol] + NADP+ [cytosol] + 2 H+ [extracellular space] → 2 H+ [cytosol] + NAD+ [cytosol] + NADPH [cytosol]. NAD(P) transhydrogenase (EC 1.6.1.1), encoded by WP_092728875.1 and WP_092728877.1.
- NADH [cytosol] + NADP+ [cytosol] + 2 H+ [periplasm] → 2 H+ [cytosol] + NAD+ [cytosol] + NADPH [cytosol]. NAD(P) transhydrogenase (periplasm) (EC 1.6.1.1), encoded by WP_092728875.1 and WP_092728877.1.
- H+ + NADPH + Oxidized thioredoxin → NADP+ + Reduced thioredoxin in the cytosol. Thioredoxin reductase (NADPH) (EC 1.8.1.9), encoded by WP_092728262.1 or WP_092729949.1 or WP_092730172.1 or WP_092731373.1 or WP_092732055.1 or (WP_092728262.1 and WP_092732055.1) or (WP_092729129.1 and WP_092732055.1) or (WP_092731373.1 and WP_092732055.1).

Genes: WP_092728114.1, WP_092735171.1, WP_092729750.1, WP_092728280.1, WP_092729702.1, WP_092729900.1, WP_092729901.1, WP_092729902.1, WP_092729267.1, WP_092728875.1, WP_092728877.1, WP_092729590.1, WP_092729591.1, WP_092728000.1, WP_092728262.1, WP_092729949.1, WP_092730172.1, WP_092731373.1, WP_092732055.1, WP_092729129.1